Cellular respiration > tricarboxylic acid cycle > succinate dehydrogenase complex > components > component SDH7
Carpinus fangiana, MapMan bin assignment (PLAZA 5.0)

Identifier: 2.3.6.1.7
Parent bin: Cellular respiration > tricarboxylic acid cycle > succinate dehydrogenase complex > components

Genes assigned to this bin (1):
- Cfa019078
